MapMan bin: Protein modification > phosphorylation > TKL protein kinase superfamily > MLK protein kinase families > protein kinase (MLK-II)
Species: Triticum dicoccoides
Database: MapMan bin assignment (PLAZA 5.0)
Identifier: 18.4.1.31.2
Parent bin: Protein modification > phosphorylation > TKL protein kinase superfamily > MLK protein kinase families

Genes assigned to this bin (1):
- LOC119334533 (E3 ubiquitin-protein ligase KEG-like)
